Organism: Mycolicibacterium elephantis DSM 44368. Proteins placed by automatic annotation (unreviewed entries).

Sub-pathway: sulfite from sulfate
Step 1 of 3: sulfate adenylyltransferase (EC 2.7.7.4). Genes: cysD (MELE44368_13230, A0A439DY10)
  sulfate + ATP + H(+) = adenosine 5'-phosphosulfate + diphosphate [RHEA:18133]
Step 1 of 3: sulfate adenylyltransferase (EC 2.7.7.4); adenylyl-sulfate kinase (EC 2.7.1.25). Genes: cysC (MELE44368_13225, A0A439DY15)
  sulfate + ATP + H(+) = adenosine 5'-phosphosulfate + diphosphate [RHEA:18133]
  adenosine 5'-phosphosulfate + ATP = 3'-phosphoadenylyl sulfate + ADP + H(+) [RHEA:24152]

Pathway: hydrogen sulfide biosynthesis (sulfur metabolism) in Mycolicibacterium elephantis DSM 44368.
